Organism: Ruminiclostridium cellulolyticum H10, genome GCF_000022065.1 (Clostridia); 11 of 16 orthologous groups of one pathway present.

- RsmA, 16S rRNA A1518 and A1519 N6-dimethyltransferase RsmA/KsgA/DIM1 (COG0030; EC 2.1.1.182): CCEL_RS00860 (WP_012634624.1, 290 aa)
- RsmB, 16S rRNA C967 or C1407 C5-methylase, RsmB/RsmF family (COG0144; EC 2.1.1.176): CCEL_RS07730 (WP_015925025.1, 449 aa), CCEL_RS10970 (WP_015925609.1, 471 aa)
- RsmC, 16S rRNA G1207 or 23S rRNA G1835 methylase RsmC/RlmG (COG2813; EC 2.1.1.172;EC 2.1.1.174): CCEL_RS00945 (WP_012634640.1, 196 aa), CCEL_RS04020 (WP_015924330.1, 198 aa)
- RsmD, 16S rRNA G966 N2-methylase RsmD (COG0742; EC 2.1.1.171): CCEL_RS09525 (WP_015925334.1, 187 aa)
- RsmE, 16S rRNA U1498 N3-methylase RsmE (COG1385; EC 2.1.1.193): CCEL_RS09070 (WP_041706684.1, 250 aa)
- RsmG, 16S rRNA G527 N7-methylase RsmG (COG0357; EC 2.1.1.170): CCEL_RS17510 (WP_015926823.1, 241 aa)
- RmsH, 16S rRNA C1402 N4-methylase RsmH (COG0275; EC 2.1.1.199): CCEL_RS02395 (WP_012634920.1, 313 aa)
- RsmI, 16S rRNA C1402 (ribose-2'-O) methylase RsmI (COG0313; EC 2.1.1.198): CCEL_RS00820 (WP_012634617.1, 282 aa)
- RimM, 16S rRNA maturation factor RimM (COG0806): CCEL_RS03620 (WP_015924258.1, 169 aa)
- RsuA, 16S rRNA U516 or 23S rRNA U2605 pseudouridylate synthase RsuA (COG1187; EC 5.4.99.19): CCEL_RS08795 (WP_015925209.1, 235 aa), CCEL_RS10965 (WP_015925608.1, 245 aa)
- YbeY, 16S rRNA maturation RNase YbeY (COG0319): CCEL_RS02935 (WP_015924129.1, 161 aa)
Not found in this genome: IMP4 (COG2136), Nop10 (COG2260), Tsr3 (COG2042), GAR1 (COG3277), RlmE (COG0293)

Pathway or system: 16S rRNA modification.
